Riboflavin metabolism - Ostrea edulis (European flat oyster)
KEGG pathway oed00740
Organism: Ostrea edulis (European flat oyster) (Eukaryotes > Animals > other Protostomes > Mollusks)
Derived from the reference map by orthology, which does not show that the pathway is active here.
Class: Metabolism > Metabolism of cofactors and vitamins

Reactions:
Riboflavin => FMN. ATP + Riboflavin <=> ADP + FMN (R00549, EC 2.7.1.26). Catalysed by riboflavin kinase: 125660946.
FMN => FAD. ATP + FMN <=> Diphosphate + FAD (R00161, EC 2.7.7.2). Catalysed by FAD synthetase: 125647480.
FMN => Riboflavin. FMN + H2O <=> Riboflavin + Orthophosphate (R00548, EC 3.1.3.2). Catalysed by tartrate-resistant acid phosphatase type 5: 125671551; low molecular weight phosphotyrosine protein phosphatase: 125645947; lysosomal acid phosphatase: 125665701, 125666813.
